Flavobacterium psychrophilum FPS-S6-R15
=======================================

Carbohydrate-active enzymes of this genome, by CAZy family (locus or protein name [GenBank protein]).
Taxonomy ID: 96345
Lineage: cellular organisms; Bacteria; Pseudomonadati; FCB group; Bacteroidota/Chlorobiota group; Bacteroidota; Flavobacteriia; Flavobacteriales; Flavobacteriaceae; Flavobacterium
Glycoside Hydrolases (GH) in 9 proteins; GlycosylTransferases (GT) in 52 proteins; Carbohydrate Esterases (CE) in 4 proteins; Carbohydrate-Binding Modules (CBM) in 6 proteins

GH3
  MWN46_11225 [UPF12726.1]
GH5
  MWN46_10105 [UPF12522.1]
GH13
  MWN46_05550 [UPF14033.1]
GH23
  MWN46_07435 [UPF12021.1]
GH23+CBM50+CBM50+CBM50+CBM50
  MWN46_03975 [UPF13738.1]
GH25
  MWN46_01520 [UPF13269.1]
GH73
  MWN46_07985 [UPF12124.1]
GH73+CBM50
  MWN46_01355 [UPF13236.1]
GH171
  MWN46_02320 [UPF13418.1]
GT2
  MWN46_09275 [UPF12372.1]
  MWN46_02215 [UPF13402.1]
  MWN46_01585 [UPF13279.1]
  MWN46_08195 [UPF12165.1]
  MWN46_05050 [UPF13940.1]
  MWN46_01635 [UPF13289.1]
  MWN46_01580 [UPF13278.1]
  MWN46_03755 [UPF13695.1]
  MWN46_12080 [UPF12891.1]
  MWN46_10685 [UPF12635.1]
  MWN46_04775 [UPF13887.1]
  MWN46_01630 [UPF13288.1]
  MWN46_09295 [UPF12376.1]
  MWN46_08345 [UPF12194.1]
  MWN46_02210 [UPF13401.1]
  MWN46_10090 [UPF12519.1]
  MWN46_01010 [UPF13174.1]
  MWN46_09325 [UPF12382.1]
  MWN46_01780 [UPF13318.1]
  MWN46_08200 [UPF12166.1]
  MWN46_01650 [UPF13292.1]
  MWN46_02635 [UPF13480.1]
  MWN46_09315 [UPF12380.1]
GT4
  MWN46_01755 [UPF13313.1]
  MWN46_01590 [UPF13280.1]
  MWN46_09290 [UPF12375.1]
  MWN46_11205 (BshA) [UPF12722.1]
  MWN46_01560 [UPF13274.1]
  MWN46_01565 [UPF13275.1]
  MWN46_01640 [UPF13290.1]
  MWN46_09330 [UPF12383.1]
  MWN46_07520 [UPF12036.1]
  MWN46_08185 [UPF12163.1]
GT5
  MWN46_04515 (fragment) [UPF13841.1]
GT9
  MWN46_03720 [UPF14196.1]
GT19
  MWN46_03010 (LpxB) [UPF13552.1]
GT28
  MWN46_07220 (MurG) [UPF11980.1]
GT30
  MWN46_06040 [UPF14129.1]
GT51
  MWN46_03100 (MtgA) [UPF13570.1]
  MWN46_04005 [UPF13743.1]
  MWN46_04470 [UPF13832.1]
  MWN46_02520 (PbpC) [UPF13457.1]
GT119
  MWN46_03470 (RodA) [UPF13641.1]
  MWN46_07215 [UPF11979.1]
GTnc
  MWN46_01620 [UPF13286.1]
  MWN46_05845 [UPF14092.1]
  MWN46_00430 [UPF13064.1]
  MWN46_11300 [UPF12741.1]
  MWN46_08505 [UPF12226.1]
  MWN46_01655 [UPF13293.1]
  MWN46_10110 [UPF12523.1]
  MWN46_08180 [UPF12162.1]
CE4
  MWN46_05490 [UPF14025.1]
  MWN46_02665 [UPF13486.1]
CE11
  MWN46_10295 [UPF12559.1]
CE14
  MWN46_11735 (Bshb1) [UPF12827.1]
CBM50
  MWN46_02110 (LysM) [UPF13382.1]
CBM50+CBM50+CBM50
  MWN46_01420 [UPF13249.1]
  MWN46_08030 [UPF12133.1]
CBM50+CBM50+CBM50+CBM50
  MWN46_08025 [UPF12132.1]